Organism: Zea mays
Source: MapMan bin assignment (MapMan store resource 537)

Genes assigned to this bin (3):
- LOC100501728 (DEAD-box ATP-dependent RNA helicase 51)
- LOC103640803 (DEAD-box ATP-dependent RNA helicase 27)
- LOC103643852 (DEAD-box ATP-dependent RNA helicase 27)

MapMan bin: RNA processing > mRNA silencing > miRNA pathway > miRNA biogenesis > regulatory RNA helicase (RH27/RH51)
Identifier: 16.5.2.1.7
Parent bin: RNA processing > mRNA silencing > miRNA pathway > miRNA biogenesis
